RNA processing > RNA 3'-end processing > mRNA polyadenylation > poly(A) RNA polymerase activity
Trochodendron aralioides, MapMan bin assignment (PLAZA 5.0)

Identifier: 16.3.1.1
Parent bin: RNA processing > RNA 3'-end processing > mRNA polyadenylation
Child terms with annotated genes: RNA processing > RNA 3'-end processing > mRNA polyadenylation > poly(A) RNA polymerase activity > poly(A) RNA polymerase (8); RNA processing > RNA 3'-end processing > mRNA polyadenylation > poly(A) RNA polymerase activity > poly(A) RNA polymerase regulatory protein (6)

RNA processing > RNA 3'-end processing > mRNA polyadenylation > poly(A) RNA polymerase activity > poly(A) RNA polymerase (8):
- TAR624G1232
- TAR626G1067
- TAR624G1138
- TAR383G0050
- TAR365G1047
- TAR362G0920
- TAR622G0089
- TAR374G1726

RNA processing > RNA 3'-end processing > mRNA polyadenylation > poly(A) RNA polymerase activity > poly(A) RNA polymerase regulatory protein (6):
- TAR310G0002
- TAR374G0408
- TAR375G0031
- TAR376G0353
- TAR629G1498
- TAR636G1484
